# Znf704
Organism: Mus musculus (translated from human by orthology)
Identifier: Q9ERQ3
Protein name: Zinc finger protein 704

Regulation collected from pathway and interaction resources:
1. Foxp3 (Forkhead box protein P3) regulates transcription of Znf704 [HTRIdb; PMID 20554955]